# Folate biosynthesis - Semicossyphus pulcher (California sheephead)
KEGG pathway spul00790
Organism: Semicossyphus pulcher (California sheephead) (Eukaryotes > Animals > Fishes > other Teleostei)
The steps and any description are KEGG's general ones. This genome's genes are matched to them by orthology.
Class: Metabolism > Metabolism of cofactors and vitamins

Tetrahydrobiopterin biosynthesis, GTP => BH4 (module M00842, complete in this genome)
(1) GTP => Formamidopyrimidine nucleoside triphosphate. GTP + H2O <=> Formamidopyrimidine nucleoside triphosphate (R00428, EC 3.5.4.16). Catalysed by GTP cyclohydrolase IA: gch1 (138585983), gch2 (138593067), 138607709.
(2) Formamidopyrimidine nucleoside triphosphate => 2,5-Diaminopyrimidine nucleoside triphosphate. Formamidopyrimidine nucleoside triphosphate + H2O <=> 2,5-Diaminopyrimidine nucleoside triphosphate + Formate (R05046, EC 3.5.4.16). Catalysed by GTP cyclohydrolase IA: gch1, gch2, 138607709.
(3) 2,5-Diaminopyrimidine nucleoside triphosphate <=> 2,5-Diamino-6-(5'-triphosphoryl-3',4'-trihydroxy-2'-oxopentyl)-amino-4-oxopyrimidine (R05048, EC 3.5.4.16). Catalysed by GTP cyclohydrolase IA: gch1, gch2, 138607709.
(4) 2,5-Diamino-6-(5'-triphosphoryl-3',4'-trihydroxy-2'-oxopentyl)-amino-4-oxopyrimidine => 7,8-Dihydroneopterin 3'-triphosphate. 7,8-Dihydroneopterin 3'-triphosphate + H2O <=> 2,5-Diamino-6-(5'-triphosphoryl-3',4'-trihydroxy-2'-oxopentyl)-amino-4-oxopyrimidine (R04639, EC 3.5.4.16). Catalysed by GTP cyclohydrolase IA: gch1, gch2, 138607709.
(5) 7,8-Dihydroneopterin 3'-triphosphate => 6-Pyruvoyltetrahydropterin. 7,8-Dihydroneopterin 3'-triphosphate <=> 6-Pyruvoyltetrahydropterin + Triphosphate (R04286, EC 4.2.3.12). Catalysed by 6-pyruvoyltetrahydropterin/6-carboxytetrahydropterin synthase: pts (138593853).
(6) 6-Pyruvoyltetrahydropterin => Tetrahydrobiopterin. Tetrahydrobiopterin + 2 NADP+ <=> 6-Pyruvoyltetrahydropterin + 2 NADPH + 2 H+ (R08208, EC 1.1.1.153). Catalysed by sepiapterin reductase: spra (138605078).

Molybdenum cofactor biosynthesis, GTP => molybdenum cofactor (module M00880, complete in this genome)
(1) GTP => (8S)-3',8-Cyclo-7,8-dihydroguanosine 5'-triphosphate. GTP + S-Adenosyl-L-methionine + Reduced acceptor <=> (8S)-3',8-Cyclo-7,8-dihydroguanosine 5'-triphosphate + 5'-Deoxyadenosine + L-Methionine + Acceptor (R09394, EC 4.1.99.22). Catalysed by GTP 3',8-cyclase / cyclic pyranopterin monophosphate synthase: mocs1 (138590930).
(2) (8S)-3',8-Cyclo-7,8-dihydroguanosine 5'-triphosphate => Precursor Z. (8S)-3',8-Cyclo-7,8-dihydroguanosine 5'-triphosphate + H2O <=> Precursor Z + Diphosphate (R11372, EC 4.6.1.17). Catalysed by GTP 3',8-cyclase / cyclic pyranopterin monophosphate synthase: mocs1.
(3) Precursor Z => Molybdopterin. Precursor Z + 2 Thiocarboxy-[sulfur-carrier protein] <=> Molybdopterin + 2 Sulfur-carrier protein (R09395, EC 2.8.1.12). Catalysed by molybdopterin synthase catalytic subunit: 138602194.
(4) Molybdopterin => Adenylated molybdopterin. ATP + Molybdopterin <=> Diphosphate + Adenylated molybdopterin (R09726, EC 2.7.7.75). Catalysed by gephyrin: gphnb (138583832), gphna (138590961).
(5) Adenylated molybdopterin => Molybdoenzyme molybdenum cofactor. Adenylated molybdopterin + Molybdate <=> Molybdoenzyme molybdenum cofactor + AMP + H2O (R09735, EC 2.10.1.1). Catalysed by gephyrin: gphnb, gphna.

Tetrahydrofolate biosynthesis, GTP => THF (module M00126, partly present)
(1) GTP => Formamidopyrimidine nucleoside triphosphate. Reaction R00428 (gch1, gch2, 138607709), as in step 1 of module M00842.
(2) Formamidopyrimidine nucleoside triphosphate => 2,5-Diaminopyrimidine nucleoside triphosphate. Reaction R05046 (gch1, gch2, 138607709), as in step 2 of module M00842.
(3) 2,5-Diaminopyrimidine nucleoside triphosphate => 2,5-Diamino-6-(5'-triphosphoryl-3',4'-trihydroxy-2'-oxopentyl)-amino-4-oxopyrimidine. Reaction R05048 (gch1, gch2, 138607709), as in step 3 of module M00842.
(4) 2,5-Diamino-6-(5'-triphosphoryl-3',4'-trihydroxy-2'-oxopentyl)-amino-4-oxopyrimidine => 7,8-Dihydroneopterin 3'-triphosphate. Reaction R04639 (gch1, gch2, 138607709), as in step 4 of module M00842.
(5) 7,8-Dihydroneopterin 3'-triphosphate => Dihydroneopterin phosphate. Reaction R04638. No gene is listed for this step.
(6) Dihydroneopterin phosphate => 7,8-Dihydroneopterin. Reaction R04621. No gene is listed for this step.
- Alternative to steps 5-6: 7,8-Dihydroneopterin 3'-triphosphate => 7,8-Dihydroneopterin. 7,8-Dihydroneopterin 3'-triphosphate + 3 H2O <=> 7,8-Dihydroneopterin + 3 Orthophosphate (R04620, EC 3.1.3.1). Catalysed by alkaline phosphatase: alp3 (138604626), alpl (138605812), alpi.2 (138607157), alpi.1 (138607164).
(7) 7,8-Dihydroneopterin => 6-(Hydroxymethyl)-7,8-dihydropterin. Reaction R03504. No gene is listed for this step.
(8) 6-(Hydroxymethyl)-7,8-dihydropterin => 6-Hydroxymethyl-7,8-dihydropterin diphosphate. Reaction R03503. No gene is listed for this step.
(9) From the product of step 7: 6-(Hydroxymethyl)-7,8-dihydropterin => Dihydropteroate. Reaction R03066. No gene is listed for this step.
(10) From the product of step 8: 6-Hydroxymethyl-7,8-dihydropterin diphosphate => Dihydropteroate. Reaction R03067. No gene is listed for this step.
(11) Dihydropteroate => Dihydrofolate. ATP + Dihydropteroate + L-Glutamate <=> ADP + Orthophosphate + Dihydrofolate (R02237, EC 6.3.2.17). Catalysed by folylpolyglutamate synthase: 138605157.
(12) Dihydrofolate <=> Tetrahydrofolate. Tetrahydrofolate + NAD+ <=> Dihydrofolate + NADH + H+ (R00936, EC 1.5.1.3). Catalysed by dihydrofolate reductase: dhfr (138610233), 138613439. Alternatively: Tetrahydrofolate + NADP+ <=> Dihydrofolate + NADPH + H+ (R00939, EC 1.5.1.3). Catalysed by dihydrofolate reductase: dhfr, 138613439.

Further reactions
- 7,8-Dihydroneopterin 3'-triphosphate => 6-Carboxy-5,6,7,8-tetrahydropterin. 7,8-Dihydroneopterin 3'-triphosphate + H2O <=> 6-Carboxy-5,6,7,8-tetrahydropterin + Acetaldehyde + Triphosphate (R09959, EC 4.1.2.50). Catalysed by 6-pyruvoyltetrahydropterin/6-carboxytetrahydropterin synthase: pts.
- Dihydrofolate <=> Folate. Dihydrofolate + NAD+ <=> Folate + NADH + H+ (R02235, EC 1.5.1.3). Catalysed by dihydrofolate reductase: dhfr, 138613439.
- Folate => Tetrahydrofolate. Tetrahydrofolate + 2 NAD+ <=> Folate + 2 NADH + 2 H+ (R00937, EC 1.5.1.3). Catalysed by dihydrofolate reductase: dhfr, 138613439.
- Tetrahydrofolate <=> THF-L-glutamate. ATP + Tetrahydrofolate + L-Glutamate <=> ADP + Orthophosphate + THF-L-glutamate (R00942, EC 6.3.2.17). Catalysed by folylpolyglutamate synthase: 138605157.
- Folate => Tetrahydrofolate. Tetrahydrofolate + 2 NADP+ <=> Folate + 2 NADPH + 2 H+ (R00940, EC 1.5.1.3). Catalysed by dihydrofolate reductase: dhfr, 138613439.
- Dihydrofolate <=> Folate. Dihydrofolate + NADP+ <=> Folate + NADPH + H+ (R02236, EC 1.5.1.3). Catalysed by dihydrofolate reductase: dhfr, 138613439.
- 6-Pyruvoyltetrahydropterin => 6-Lactoyl-5,6,7,8-tetrahydropterin. 6-Lactoyl-5,6,7,8-tetrahydropterin + NADP+ <=> 6-Pyruvoyltetrahydropterin + NADPH + H+ (R04285, EC 1.1.1.184, 1.1.1.21). Catalysed by aldehyde reductase: 138599783; carbonyl reductase 1: cbr1 (138588282).
- 6-Lactoyl-5,6,7,8-tetrahydropterin => Tetrahydrobiopterin. Tetrahydrobiopterin + NADP+ <=> 6-Lactoyl-5,6,7,8-tetrahydropterin + NADPH + H+ (R01813, EC 1.1.1.153). Catalysed by sepiapterin reductase: spra.
- Tetrahydrobiopterin => 4a-Hydroxytetrahydrobiopterin. L-Phenylalanine + Tetrahydrobiopterin + Oxygen <=> L-Tyrosine + 4a-Hydroxytetrahydrobiopterin (R07211, EC 1.14.16.1). Catalysed by phenylalanine-4-hydroxylase: pah (138599284).
- 4a-Hydroxytetrahydrobiopterin => Dihydrobiopterin. 4a-Hydroxytetrahydrobiopterin <=> Dihydrobiopterin + H2O (R04734, EC 4.2.1.96). Catalysed by 4a-hydroxytetrahydrobiopterin dehydratase: pcbd1 (138588322), 138601163.
- Dihydrobiopterin <=> Tetrahydrobiopterin. Dihydrobiopterin + NADH + H+ <=> Tetrahydrobiopterin + NAD+ (R01793, EC 1.5.1.34). Catalysed by dihydropteridine reductase: qdpra (138598095).
- Tetrahydrobiopterin => 4a-Hydroxytetrahydrobiopterin. L-Tyrosine + Tetrahydrobiopterin + Oxygen <=> 3,4-Dihydroxy-L-phenylalanine + 4a-Hydroxytetrahydrobiopterin (R07212, EC 1.14.16.2). Catalysed by tyrosine 3-monooxygenase: th2 (138599271), th (138612594).
- Tetrahydrobiopterin => 4a-Hydroxytetrahydrobiopterin. L-Tryptophan + Tetrahydrobiopterin + Oxygen <=> 5-Hydroxy-L-tryptophan + 4a-Hydroxytetrahydrobiopterin (R07213, EC 1.14.16.4). Catalysed by tryptophan 5-monooxygenase: tph2 (138612564), tph1a (138613556).
- Dihydrobiopterin <=> Tetrahydrobiopterin. Dihydrobiopterin + NADPH + H+ <=> Tetrahydrobiopterin + NADP+ (R01794, EC 1.5.1.34). Catalysed by dihydropteridine reductase: qdpra.
- 7,8-Dihydrobiopterin => Tetrahydrobiopterin. Tetrahydrobiopterin + NADP+ <=> 7,8-Dihydrobiopterin + NADPH + H+ (R11765, EC 1.5.1.3). Catalysed by dihydrofolate reductase: dhfr, 138613439.
- Sepiapterin => 7,8-Dihydrobiopterin. 7,8-Dihydrobiopterin + NADP+ <=> Sepiapterin + NADPH + H+ (R02975, EC 1.1.1.153, 1.1.1.184). Catalysed by sepiapterin reductase: spra; carbonyl reductase 1: cbr1.
- 6-Pyruvoyltetrahydropterin => 6-(1'-Hydroxy-2'-oxopropyl)-tetrahydropterin. 6-(1'-Hydroxy-2'-oxopropyl)-tetrahydropterin + NADP+ <=> 6-Pyruvoyltetrahydropterin + NADPH + H+ (R11763, EC 1.1.1.153). Catalysed by sepiapterin reductase: spra.
- 6-(1'-Hydroxy-2'-oxopropyl)-tetrahydropterin => Tetrahydrobiopterin. Tetrahydrobiopterin + NADP+ <=> 6-(1'-Hydroxy-2'-oxopropyl)-tetrahydropterin + NADPH + H+ (R11764, EC 1.1.1.21). Catalysed by aldehyde reductase: 138599783.
- Molybdoenzyme molybdenum cofactor => Thio-molybdenum cofactor. Molybdoenzyme molybdenum cofactor + L-Cysteine + Reduced acceptor + H+ <=> Thio-molybdenum cofactor + L-Alanine + H2O + Acceptor (R11583, EC 2.8.1.9). Catalysed by molybdenum cofactor sulfurtransferase: mocos (138588925).
- THF-polyglutamate <=> THF-polyglutamate. ATP + THF-polyglutamate(n) + L-Glutamate <=> ADP + Orthophosphate + THF-polyglutamate(n+1) (R04241, EC 6.3.2.17). Catalysed by folylpolyglutamate synthase: 138605157.
- THF-polyglutamate => Tetrahydrofolate. THF-polyglutamate + (n-1) H2O <=> Tetrahydrofolate + (n-1) L-Glutamate (R04242, EC 3.4.19.9). Catalysed by gamma-glutamyl hydrolase: ggh (138595991), 138606428, gghl (138610558).

Modules complete in this genome
- Tetrahydrobiopterin biosynthesis, GTP => BH4 (M00842)
- Molybdenum cofactor biosynthesis, GTP => molybdenum cofactor (M00880)
